4-hydroxyphenylacetate degradation in Shigella flexneri

Class: Aromatic compound metabolism. Proteins placed by automatic annotation (unreviewed entries).

Sub-pathway: pyruvate and succinate semialdehyde from 4-hydroxyphenylacetate
Step 1 of 7: flavin reductase (NADH) (EC 1.5.1.36). Genes: hpaC (SF4373, A0A0H2W007)
  a reduced flavin + NAD(+) = an oxidized flavin + NADH + 2 H(+) [RHEA:31303]
